(R)-pantothenate biosynthesis in Fuscibacter oryzae

Class: Cofactor biosynthesis. Proteins placed by automatic annotation (unreviewed entries).

Sub-pathway: (R)-pantoate from 3-methyl-2-oxobutanoate
Step 1 of 2: 3-methyl-2-oxobutanoate hydroxymethyltransferase (EC 2.1.2.11). Genes: panB (JI744_09095, A0A8J7MR04)
  (6R)-5,10-methylene-5,6,7,8-tetrahydrofolate + 3-methyl-2-oxobutanoate + H2O = 2-dehydropantoate + (6S)-5,6,7,8-tetrahydrofolate [RHEA:11824]
Step 2 of 2: 2-dehydropantoate 2-reductase (EC 1.1.1.169). Genes: JI744_01255 (A0A8J7SR95)
  (R)-pantoate + NADP(+) = 2-dehydropantoate + NADPH + H(+) [RHEA:16233]

Sub-pathway: (R)-pantothenate from (R)-pantoate and beta-alanine
Step 1 of 1: pantoate--beta-alanine ligase (AMP-forming) (EC 6.3.2.1). Genes: panC (JI744_09090, A0A8J7MPZ0)
  (R)-pantoate + beta-alanine + ATP = (R)-pantothenate + AMP + diphosphate + H(+) [RHEA:10912]
